MapMan bin: Solute transport > carrier-mediated transport > APC superfamily > proton:urea symporter (DUR)
Species: Triticum turgidum
Database: MapMan bin assignment (PLAZA 5.0)
Identifier: 24.2.3.7
Parent bin: Solute transport > carrier-mediated transport > APC superfamily

Genes assigned to this bin (2):
- TRITD1Av1G129740
- TRITD1Bv1G125080
